# beta-Alanine metabolism - Starkeya sp. ORNL1
KEGG pathway star00410
Organism: Starkeya sp. ORNL1 (Prokaryotes > Bacteria > Alphaproteobacteria > Starkeya)
Derived from the reference map by orthology, which does not show that the pathway is active here.
Class: Metabolism > Metabolism of other amino acids

Reactions:
  Propenoyl-CoA <=> 3-Hydroxypropionyl-CoA. 3-Hydroxypropionyl-CoA <=> Propenoyl-CoA + H2O (R03045, EC 4.2.1.17). Catalysed by enoyl-CoA hydratase: G3545_12545.
  3-Oxopropanoate => Acetyl-CoA. 3-Oxopropanoate + CoA + NAD+ <=> Acetyl-CoA + CO2 + NADH + H+ (R00705, EC 1.2.1.18, 1.2.1.27). Catalysed by malonate-semialdehyde dehydrogenase (acetylating) / methylmalonate-semialdehyde dehydrogenase: G3545_21110.
  3-Oxopropanoate => Acetyl-CoA. 3-Oxopropanoate + CoA + NADP+ <=> Acetyl-CoA + CO2 + NADPH + H+ (R00706, EC 1.2.1.18). Catalysed by malonate-semialdehyde dehydrogenase (acetylating) / methylmalonate-semialdehyde dehydrogenase: G3545_21110.
  3-Oxopropanoate <=> beta-Alanine. L-Alanine + 3-Oxopropanoate <=> Pyruvate + beta-Alanine (R00907, EC 2.6.1.18). Catalysed by beta-alanine--pyruvate transaminase: G3545_17430.
  beta-Alanine => Pantothenate. ATP + (R)-Pantoate + beta-Alanine <=> AMP + Diphosphate + Pantothenate (R02473, EC 6.3.2.1). Catalysed by pantoate--beta-alanine ligase: G3545_04325.
  Malonyl-CoA => Acetyl-CoA. Malonyl-CoA <=> Acetyl-CoA + CO2 (R00233, EC 4.1.1.9). Catalysed by malonyl-CoA decarboxylase: G3545_00295.
  5,6-Dihydrouracil <=> 3-Ureidopropionate. 5,6-Dihydrouracil + H2O <=> 3-Ureidopropionate (R02269, EC 3.5.2.2). Catalysed by dihydropyrimidinase: hydA (G3545_10855), hydA (G3545_10965).
  3-Ureidopropionate <=> beta-Alanine. 3-Ureidopropionate + H2O <=> beta-Alanine + CO2 + Ammonia (R00905, EC 3.5.1.6). Catalysed by beta-ureidopropionase / N-carbamoyl-L-amino-acid hydrolase: G3545_15755, G3545_10970.
  3-Aminopropanal => beta-Alanine. 3-Aminopropanal + NAD+ + H2O <=> beta-Alanine + NADH + H+ (R00904, EC 1.2.1.3). Catalysed by aldehyde dehydrogenase (NAD+): G3545_26515, G3545_03220, G3545_11590.
  4-Aminobutyraldehyde => 4-Aminobutanoate. 4-Aminobutyraldehyde + NAD+ + H2O <=> 4-Aminobutanoate + NADH + H+ (R02549, EC 1.2.1.19, 1.2.1.3). Catalysed by aldehyde dehydrogenase (NAD+): G3545_26515, G3545_03220, G3545_11590; aminobutyraldehyde dehydrogenase: G3545_12825.
